Glycolysis / Gluconeogenesis in Nitrosomonas ureae Nm10
Subsystem of EMBL GEMs Nitrosomonas ureae Nm10, a genome-scale metabolic model of Nitrosomonas ureae Nm10. It holds 19 reactions and 26 genes.
The model file names no subsystems; reactions are grouped by the subsystem or pathway that their identifiers have in BiGG, VMH, KEGG or MetaCyc, so a group may be only a fragment of its pathway.

- Ethanol + NADP+ <-> Acetaldehyde + H+ + NADPH in the cytosol. Alcohol dehydrogenase (ethanol, NADP) (EC 1.1.1.1, 1.1.1.184, 1.1.1.2), encoded by WP_062559186.1.
- D-Glycerate 2-phosphate <-> H2O + Phosphoenolpyruvate in the cytosol. Enolase (EC 4.2.1.11), encoded by WP_062559922.1.
- ADP + H+ + Phosphoenolpyruvate -> ATP + Pyruvate in the cytosol. Pyruvate kinase (EC 2.7.1.40), encoded by WP_062557909.1 or WP_062558363.1.
- CoA + NAD+ + Pyruvate -> Acetyl-CoA + CO2 + NADH in the cytosol. Pyruvate dehydrogenase (EC 2.3.1.12), encoded by (WP_062558847.1 and WP_062559666.1 and WP_062560213.1) or (WP_062559666.1 and WP_062559838.1 and WP_062560213.1).
- ATP + H2O + Pyruvate -> AMP + 2 H+ + Phosphoenolpyruvate + Phosphate in the cytosol. Phosphoenolpyruvate synthase (EC 2.7.9.2), encoded by WP_062558473.1.
- ATP + D-Glucose -> ADP + D-Glucose 6-phosphate + H+ in the cytosol. Hexokinase (D-glucose:ATP) (EC 2.7.1.2), encoded by WP_062559832.1.
- D-Glucose 6-phosphate <-> D-Fructose 6-phosphate in the cytosol. Glucose-6-phosphate isomerase (EC 5.3.1.9), encoded by WP_062558609.1.
- ATP + D-Fructose 6-phosphate -> ADP + D-Fructose 1,6-bisphosphate + H+ in the cytosol. Phosphofructokinase (EC 2.7.1.11), encoded by WP_062558476.1.
- D-Fructose 1,6-bisphosphate <-> Dihydroxyacetone phosphate + Glyceraldehyde 3-phosphate in the cytosol. Fructose-bisphosphate aldolase (EC 4.1.2.13), encoded by WP_062558362.1 or WP_062558467.1 or WP_062560190.1.
- Dihydroxyacetone phosphate <-> Glyceraldehyde 3-phosphate in the cytosol. Triose-phosphate isomerase (EC 5.3.1.1), encoded by WP_062558623.1.
- Glyceraldehyde 3-phosphate + NAD+ + Phosphate <-> 3-Phospho-D-glyceroyl phosphate + H+ + NADH in the cytosol. Glyceraldehyde-3-phosphate dehydrogenase (EC 1.2.1.59), encoded by WP_062558365.1.
- 3-Phospho-D-glycerate + ATP <-> 3-Phospho-D-glyceroyl phosphate + ADP in the cytosol. Phosphoglycerate kinase (EC 2.7.2.3), encoded by WP_062558364.1.
- D-Fructose 1,6-bisphosphate + H2O -> D-Fructose 6-phosphate + Phosphate in the cytosol. Fructose-bisphosphatase (EC 3.1.3.11), encoded by WP_062558718.1.
- D-Glycerate 2-phosphate <-> 3-Phospho-D-glycerate in the cytosol. Phosphoglycerate mutase (EC 5.4.2.12), encoded by WP_062557612.1 or WP_062558618.1.
- Glycogen -> Branching glycogen in the cytosol. 1,4-alpha-glucan branching enzyme (glycogen -> bglycogen) (EC 2.4.1.18), encoded by WP_062558605.1.
- Branching glycogen -> Glycogen in the cytosol. Glycogen debranching enzyme (bglycogen -> glycogen) (EC 2.4.1.18), no gene assigned.
- Glycogen + Phosphate -> D-Glucose 1-phosphate in the cytosol. Glycogen phosphorylase, encoded by WP_062558605.1 or WP_062559833.1.
- ATP + D-Glucose 1-phosphate + H+ -> ADPglucose + Diphosphate in the cytosol. Glucose-1-phosphate adenylyltransferase (EC 2.7.7.27), encoded by WP_062558606.1.
- ADPglucose -> ADP + Glycogen + H+ in the cytosol. Glycogen synthase (ADPGlc) (EC 2.4.1.21), encoded by WP_062558424.1 or WP_062558610.1.

Genes: WP_062559186.1, WP_062559922.1, WP_062558362.1, WP_062558467.1, WP_062560190.1, WP_062558718.1, WP_062558365.1, WP_062558605.1, WP_062559833.1, WP_062558424.1, WP_062558610.1, WP_062558606.1, WP_062559832.1, WP_062558847.1, WP_062559666.1, WP_062560213.1, WP_062559838.1, WP_062558476.1, WP_062558609.1, WP_062558364.1, WP_062557612.1, WP_062558618.1, WP_062558473.1, WP_062557909.1, WP_062558363.1, WP_062558623.1